Organism: Cognatiyoonia sediminum. Proteins placed by automatic annotation (unreviewed entries).

Sub-pathway: pyridoxine 5'-phosphate from D-erythrose 4-phosphate
Step 4 of 5: 4-hydroxythreonine-4-phosphate dehydrogenase (EC 1.1.1.262). Genes: pdxA (SAMN05444003_0530, A0A1M5LXG2)
  4-(phosphooxy)-L-threonine + NAD(+) = 3-amino-2-oxopropyl phosphate + CO2 + NADH [RHEA:32275]
Step 5 of 5: pyridoxine 5'-phosphate synthase (EC 2.6.99.2). Genes: pdxJ (SAMN05444003_2636, A0A1M5RKR3)
  3-amino-2-oxopropyl phosphate + 1-deoxy-D-xylulose 5-phosphate = pyridoxine 5'-phosphate + phosphate + 2 H2O + H(+) [RHEA:15265]

Pathway: pyridoxine 5'-phosphate biosynthesis (cofactor biosynthesis) in Cognatiyoonia sediminum.
